Acetoin degradation in Aneurinibacillus soli

Class: Ketone degradation. Proteins placed by automatic annotation (unreviewed entries).

Other members. Genes: acuC (CB4_03505, A0A0U5BCI3)
